Organism: Sesamum indicum

Inferred computationally, by protein orthology, from the curated rice pathway; names of forms and residue numbers follow that pathway's proteins.

Steps:

Step 1: Aspartate aminotransferase
Reaction: L-Glu + OA -> L-Asp + 2OG
Location: cytosol
Catalysed by: aspartate transaminase, L-aspartate:2-oxoglutarate transaminase activity (EC 2.6.1.1)
Where:
  L-Glu = L-glutamate(1-)
  OA = oxaloacetate(2-)
  L-Asp = L-aspartate(1-)
  2OG = 2-oxoglutarate(2-)
  aspartate transaminase = any of ASP1, Homologues of aspartate transaminase (LOC_OS02G55420), SIN_1013494, AAT
  Homologues of aspartate transaminase (LOC_OS02G55420) = any of SIN_1008788, SIN_1020995
Follows, from another pathway: Asparaginase
Leads on, in another pathway, to: Formation of L-Asn catalyzed by asparagine synthase

Members (5): AAT, ASP1, SIN_1008788, SIN_1013494, SIN_1020995

Pathway: Aspartate biosynthesis I
Plant Reactome R-SIN-1119281; GO: L-aspartate biosynthetic process (GO:0006532)

Part of: Amino acid biosynthesis